Other types of O-glycan biosynthesis - Pungitius pungitius (ninespine stickleback)
KEGG pathway ppug00514
Organism: Pungitius pungitius (ninespine stickleback) (Eukaryotes > Animals > Fishes > other Teleostei)
Derived from the reference map by orthology, which does not show that the pathway is active here.
Class: Metabolism > Glycan biosynthesis and metabolism

O-linked glycosylation is the attachment of monosaccharides to the hydroxyl groups of amino acids, mostly serine and threonine, and is found in eukaryotes, archaea and bacteria. O-glycans exhibit diverse types of modifications where the innermost monosaccharide is N-acetylgalactosamine (map00512), mannose in mammals (map00515), and others (this map) including N-acetylglucosamine, fucose, glucose, galactose, mannose in yeast and arabinose in plants.

## Reactions
  UDP-alpha-D-galactose + Procollagen 5-hydroxy-L-lysine <=> UDP + 5-(D-Galactosyloxy)-L-lysine-procollagen (R03380, EC 2.4.1.50). Catalysed by collagen beta-1,O-galactosyltransferase: colgalt2b (119217021), 119218145, colgalt1a (119219996), cercam (119226523); lysyl hydroxylase/galactosyltransferase/glucosyltransferase: plod3 (119221736).
  UDP-glucose + 5-(D-Galactosyloxy)-L-lysine-procollagen <=> UDP + 1,2-D-Glucosyl-5-D-(galactosyloxy)-L-lysine-procollagen (R04491, EC 2.4.1.66). Catalysed by lysyl hydroxylase/galactosyltransferase/glucosyltransferase: plod3.
  UDP-N-acetyl-D-galactosamine + [Protein]-L-serine <=> UDP + Tn antigen (R05907, EC 2.4.1.41). Catalysed by polypeptide N-acetylgalactosaminyltransferase: galnt14 (119195077), 119195553, 119195555, 119196417, galnt1 (119196934), galnt11 (119198871), 119210344, galnt17 (119210462), galnt10 (119215625), galnt7 (119218123), galnt4 (119219151), 119219300, galnt12 (119219640), 119223645, galnt6 (119223664), galnt18b (119224697), galnt9 (119225271), galnt16 (119227770), 119228418, galnt2 (119228460), galnt3 (119228729), galnt13 (119228738), 134131265.
  UDP-D-galactose + Tn antigen <=> UDP + Thomsen-Friedenreich antigen (R05908, EC 2.4.1.122). Catalysed by glycoprotein-N-acetylgalactosamine 3-beta-galactosyltransferase: c1galt1a (119219412), c1galt1la (119223437), c1galt1lb (119229543); C1GALT1-specific chaperone 1: c1galt1c1 (119210722).
  Dolichyl phosphate D-mannose + [Protein]-L-serine <=> Dolichyl phosphate + G13027 (R07620, EC 2.4.1.109). Catalysed by dolichyl-phosphate-mannose-protein mannosyltransferase: pomt1 (119225516), pomt2 (119228157).
  UDP-D-xylose + G13051 <=> UDP + G03532 (R09290, EC 2.4.2.42). Catalysed by UDP-D-xylose:beta-D-glucoside alpha-1,3-D-xylosyltransferase: gxylt2 (119193974), 119196482, gxylt1b (119211347).
  GDP-L-fucose + [Protein]-L-serine <=> GDP + G13052 (R09295, EC 2.4.1.221). Catalysed by peptide-O-fucosyltransferase: pofut1 (119222475), pofut2 (119229245).
  UDP-N-acetyl-D-glucosamine + G13052 <=> UDP + G13053 (R09296, EC 2.4.1.222). Catalysed by fringe: rfng (119213257), 119217993, mfng (119218007), lfng (119220927).
  CMP-N-acetylneuraminate + G13054 <=> CMP + G05914 (R09297, EC 2.4.3.6). Catalysed by N-acetyllactosaminide alpha-2,3-sialyltransferase (sialyltransferase 6): st3gal3b (119208413), st3gal3a (119216880).
  CMP-N-acetylneuraminate + G13054 <=> CMP + G10982 (R09298, EC 2.4.3.1). Catalysed by beta-galactoside alpha-2,6-sialyltransferase (sialyltransferase 1): st6gal1 (119215869); beta-galactoside alpha-2,6-sialyltransferase (sialyltransferase 2): st6gal2a (119229337).
  UDP-D-galactose + G13053 <=> UDP + G13054 (R09299, EC 2.4.1.-). Catalysed by beta-1,4-galactosyltransferase 1: 119199018, 119199020, b4galt1l (119211455); beta-1,4-galactosyltransferase 2: b4galt2 (119209336); beta-1,4-galactosyltransferase 3: si:dkey-199f5.8 (119197425), b4galt3 (119223251).
  UDP-N-acetyl-D-glucosamine + [Protein]-L-serine <=> UDP + G12573 (R09304, EC 2.4.1.255). Catalysed by protein O-GlcNAc transferase: ogt.1 (119210157); EGF domain-specific O-GlcNAc transferase: eogt (119194267).
  UDP-D-glucose + [Protein]-L-serine <=> UDP + G13051 (R09315, EC 2.4.1.376). Catalysed by EGF-domain serine glucosyl/xylosyltransferase: poglut1 (119222474).
  UDP-D-glucose + G13052 <=> UDP + G10981 (R09316, EC 2.4.1.-). Catalysed by UDP-glucose:O-linked fucose beta-1,3-glucosyltransferase: b3glctb (119215854), b3glcta (119216563).
  UDP-D-xylose + G03532 <=> UDP + G10913 (R12637, EC 2.4.2.62). Catalysed by xylosyl alpha-1,3-xylosyltransferase: xxylt1 (119216399).

## Other genes on the map
  pofut4 (119211430): peptide-O-fucosyltransferase [K11257; EC 2.4.1.221]
